# Multi-process regulation > Programmed Cell Death (PCD) system > vacuole-mediated cell death > cysteine proteinase (VPE)

Organism: Oryza sativa Kitaake
Source: MapMan bin assignment (PLAZA 5.0)

Genes assigned to this bin (5):
- OsKitaake01g209900
- OsKitaake02g266000
- OsKitaake04g209300
- OsKitaake05g286100
- OsKitaake06g002700

Identifier: 27.2.4.1
Parent bin: Multi-process regulation > Programmed Cell Death (PCD) system > vacuole-mediated cell death
